L-histidine degradation into L-glutamate in Catellatospora citrea

Class: Amino-acid degradation. Proteins placed by automatic annotation (unreviewed entries).

Sub-pathway: N-formimidoyl-L-glutamate from L-histidine
Step 1 of 3: histidine ammonia-lyase (EC 4.3.1.3). Genes: hutH (Cci01nite_70160, A0A8J3P2W1)
  L-histidine = trans-urocanate + NH4(+) [RHEA:21232]
Step 2 of 3: urocanate hydratase (EC 4.2.1.49). Genes: hutU (Cci01nite_70200, A0A8J3KLC1)
  4-imidazolone-5-propanoate = trans-urocanate + H2O [RHEA:13101]
Step 3 of 3: imidazolonepropionase (EC 3.5.2.7). Genes: hutI (Cci01nite_70170, A0A8J3P2Z1)
  4-imidazolone-5-propanoate + H2O = N-formimidoyl-L-glutamate [RHEA:23660]
